A KEGG organism pathway
Organism: Metapseudomonas otitidis (Prokaryotes > Bacteria > other Gammaproteobacteria > Metapseudomonas)
Projected from a reference pathway through KEGG orthologs, so not all of it need apply to this organism.

Reaction sequence 1 (genes listed for only part of it)
(1) L-Glutamate => L-Glutamyl-tRNA(Glu). tRNA(Glu) + L-Glutamate + ATP <=> L-Glutamyl-tRNA(Glu) + Diphosphate + AMP (R05578, EC 6.1.1.17). Catalysed by glutamyl-tRNA synthetase: gltX (PtoMrB4_38360).
(2) L-Glutamyl-tRNA(Glu) => (S)-4-Amino-5-oxopentanoate. L-Glutamyl-tRNA(Glu) + NADPH + H+ <=> (S)-4-Amino-5-oxopentanoate + tRNA(Glu) + NADP+ (R04109, EC 1.2.1.70). Catalysed by glutamyl-tRNA reductase: hemA (PtoMrB4_47600).
(3) (S)-4-Amino-5-oxopentanoate => 5-Aminolevulinate. 5-Aminolevulinate <=> (S)-4-Amino-5-oxopentanoate (R02272, EC 5.4.3.8). Catalysed by glutamate-1-semialdehyde 2,1-aminomutase: hemL (PtoMrB4_09540), PtoMrB4_55400.
(4) 5-Aminolevulinate => Porphobilinogen. 2 5-Aminolevulinate <=> Porphobilinogen + 2 H2O (R00036, EC 4.2.1.24). Catalysed by porphobilinogen synthase: PtoMrB4_02340.
(5) Porphobilinogen => Hydroxymethylbilane. 4 Porphobilinogen + H2O <=> Hydroxymethylbilane + 4 Ammonia (R00084, EC 2.5.1.61). Catalysed by hydroxymethylbilane synthase: hemC_1 (PtoMrB4_02100).
(6) Hydroxymethylbilane => Uroporphyrinogen III. Hydroxymethylbilane <=> Uroporphyrinogen III + H2O (R03165, EC 4.2.1.75). Catalysed by uroporphyrinogen-III synthase: hemD (PtoMrB4_02110).
(7) Uroporphyrinogen III => Coproporphyrinogen III. Uroporphyrinogen III <=> Coproporphyrinogen III + 4 CO2 (R03197, EC 4.1.1.37). Catalysed by uroporphyrinogen decarboxylase: hemE (PtoMrB4_51980).
(8) Coproporphyrinogen III => Protoporphyrinogen IX. Coproporphyrinogen III + Oxygen <=> Protoporphyrinogen IX + 2 CO2 + 2 H2O (R03220, EC 1.3.3.3). Catalysed by coproporphyrinogen III oxidase: hemF (PtoMrB4_00240). Alternatively: Coproporphyrinogen III + 2 S-Adenosyl-L-methionine <=> Protoporphyrinogen IX + 2 CO2 + 2 L-Methionine + 2 5'-Deoxyadenosine (R06895, EC 1.3.98.3). Catalysed by oxygen-independent coproporphyrinogen III oxidase: hemN (PtoMrB4_34590).
(9) Protoporphyrinogen IX => Protoporphyrin. Reaction R03222 or R09489 or R12605. No gene is listed for this step.
(10) Protoporphyrin => Heme. Protoporphyrin + Fe2+ <=> Heme + 2 H+ (R00310, EC 4.98.1.1). Catalysed by protoporphyrin/coproporphyrin ferrochelatase: hemH (PtoMrB4_47430).

Reaction sequence 2
(1) Cob(II)yrinate a,c diamide => Adenosyl cobyrinate a,c diamide. 2 ATP + 2 Cob(II)yrinate a,c diamide + [Reduced NADPH---hemoprotein reductase] <=> 2 Triphosphate + 2 Adenosyl cobyrinate a,c diamide + [Oxidized NADPH---hemoprotein reductase] (R12184, EC 2.5.1.17). Catalysed by cob(I)alamin adenosyltransferase: PtoMrB4_12600; cob(I)alamin adenosyltransferase: cobO (PtoMrB4_40780).
(2) Adenosyl cobyrinate a,c diamide => Adenosyl cobyrinate hexaamide. Adenosyl cobyrinate a,c diamide + 4 L-Glutamine + 4 ATP + 4 H2O <=> Adenosyl cobyrinate hexaamide + 4 L-Glutamate + 4 Orthophosphate + 4 ADP (R05225, EC 6.3.5.10). Catalysed by adenosylcobyric acid synthase: cobQ (PtoMrB4_40730).
(3) Adenosyl cobyrinate hexaamide => Adenosyl cobinamide. ATP + Adenosyl cobyrinate hexaamide + (R)-1-Aminopropan-2-ol <=> ADP + Orthophosphate + Adenosyl cobinamide (R07302, EC 6.3.1.10). Catalysed by cobalamin biosynthesis protein CobC: cobC (PtoMrB4_40740); adenosylcobinamide-phosphate synthase: cobD (PtoMrB4_40750).
(4) Adenosyl cobinamide => Adenosyl cobinamide phosphate. Adenosyl cobinamide + ATP <=> Adenosyl cobinamide phosphate + ADP (R05221, EC 2.7.1.156). Catalysed by adenosylcobinamide kinase / adenosylcobinamide-phosphate guanylyltransferase: cobP (PtoMrB4_40720). Alternatively: Adenosyl cobinamide + GTP <=> Adenosyl cobinamide phosphate + GDP (R06558, EC 2.7.1.156). Catalysed by adenosylcobinamide kinase / adenosylcobinamide-phosphate guanylyltransferase: cobP.
* Alternative to steps 3-4: Adenosyl cobyrinate hexaamide => Adenosyl cobinamide phosphate. Adenosyl cobyrinate hexaamide + D-1-Aminopropan-2-ol O-phosphate + ATP <=> Adenosyl cobinamide phosphate + ADP + Orthophosphate (R06529, EC 6.3.1.10). Catalysed by cobalamin biosynthesis protein CobC: cobC; adenosylcobinamide-phosphate synthase: cobD.
(5) Adenosyl cobinamide phosphate => Adenosine-GDP-cobinamide. Adenosyl cobinamide phosphate + GTP <=> Adenosine-GDP-cobinamide + Diphosphate (R05222, EC 2.7.7.62). Catalysed by adenosylcobinamide kinase / adenosylcobinamide-phosphate guanylyltransferase: cobP.
(6) New starting compound: Dimethylbenzimidazole => N1-(5-Phospho-alpha-D-ribosyl)-5,6-dimethylbenzimidazole. Nicotinate D-ribonucleotide + Dimethylbenzimidazole <=> Nicotinate + N1-(5-Phospho-alpha-D-ribosyl)-5,6-dimethylbenzimidazole + H+ (R04148, EC 2.4.2.21). Catalysed by nicotinate-nucleotide--dimethylbenzimidazole phosphoribosyltransferase: cobT (PtoMrB4_40710).
(7) N1-(5-Phospho-alpha-D-ribosyl)-5,6-dimethylbenzimidazole => alpha-Ribazole. N1-(5-Phospho-alpha-D-ribosyl)-5,6-dimethylbenzimidazole + H2O <=> alpha-Ribazole + Orthophosphate (R04594, EC 3.1.3.73). Catalysed by alpha-ribazole phosphatase: PtoMrB4_40700.
(8) Adenosine-GDP-cobinamide + alpha-Ribazole => Cobamide coenzyme. Cobamide coenzyme + GMP <=> Adenosine-GDP-cobinamide + alpha-Ribazole (R05223, EC 2.7.8.26). Catalysed by adenosylcobinamide-GDP ribazoletransferase: cobS (PtoMrB4_40690).

Reaction sequence 3
(1) L-Glutamyl-tRNA(Glu) => (S)-4-Amino-5-oxopentanoate. Reaction R04109 (hemA), as in step 2 of reaction sequence 1.
(2) (S)-4-Amino-5-oxopentanoate => 5-Aminolevulinate. Reaction R02272 (hemL, PtoMrB4_55400), as in step 3 of reaction sequence 1.
(3) 5-Aminolevulinate => Porphobilinogen. Reaction R00036 (PtoMrB4_02340), as in step 4 of reaction sequence 1.
(4) Porphobilinogen => Hydroxymethylbilane. Reaction R00084 (hemC_1), as in step 5 of reaction sequence 1.
(5) Hydroxymethylbilane => Uroporphyrinogen III. Reaction R03165 (hemD), as in step 6 of reaction sequence 1.
(6) Uroporphyrinogen III => Precorrin 2. 2 S-Adenosyl-L-methionine + Uroporphyrinogen III <=> 2 S-Adenosyl-L-homocysteine + Precorrin 2 (R03194, EC 2.1.1.107). Catalysed by uroporphyrin-III C-methyltransferase / precorrin-2 dehydrogenase / sirohydrochlorin ferrochelatase: cysG (PtoMrB4_22950); uroporphyrin-III C-methyltransferase: PtoMrB4_26680; uroporphyrin-III C-methyltransferase: PtoMrB4_02120.
(7) Precorrin 2 => Sirohydrochlorin. Precorrin 2 + NAD+ <=> Sirohydrochlorin + NADH + H+ (R03947, EC 1.3.1.76). Catalysed by uroporphyrin-III C-methyltransferase / precorrin-2 dehydrogenase / sirohydrochlorin ferrochelatase: cysG.
(8) Sirohydrochlorin => Siroheme. Siroheme + 2 H+ <=> Fe2+ + Sirohydrochlorin (R02864, EC 4.99.1.4). Catalysed by uroporphyrin-III C-methyltransferase / precorrin-2 dehydrogenase / sirohydrochlorin ferrochelatase: cysG.

Reaction sequence 4
(1) Uroporphyrinogen III => Precorrin 2. Reaction R03194 (cysG, PtoMrB4_26680, PtoMrB4_02120), as in step 6 of reaction sequence 3.
(2) Precorrin 2 => Precorrin 3A. S-Adenosyl-L-methionine + Precorrin 2 <=> S-Adenosyl-L-homocysteine + Precorrin 3A + H+ (R03948, EC 2.1.1.130). Catalysed by precorrin-2/cobalt-factor-2 C20-methyltransferase: cobI (PtoMrB4_08030).
(3) Precorrin 3A => Precorrin 3B. Precorrin 3A + Oxygen + NADH + H+ <=> Precorrin 3B + NAD+ + H2O (R05217, EC 1.14.13.83). Catalysed by precorrin-3B synthase: PtoMrB4_08050.
(4) Precorrin 3B => Precorrin 4. S-Adenosyl-L-methionine + Precorrin 3B <=> S-Adenosyl-L-homocysteine + Precorrin 4 (R05180, EC 2.1.1.131). Catalysed by cobalt-precorrin 5A hydrolase / cobalt-factor III methyltransferase / precorrin-3B C17-methyltransferase: cobJ (PtoMrB4_08020).
(5) Precorrin 4 => Precorrin 5. S-Adenosyl-L-methionine + Precorrin 4 <=> S-Adenosyl-L-homocysteine + Precorrin 5 (R05181, EC 2.1.1.133). Catalysed by precorrin-4/cobalt-precorrin-4 C11-methyltransferase: cobM (PtoMrB4_08230).
(6) Precorrin 5 => Precorrin 6X. Precorrin 6X + Acetate + S-Adenosyl-L-homocysteine <=> Precorrin 5 + S-Adenosyl-L-methionine + H2O (R05219, EC 2.1.1.152). Catalysed by precorrin-6A synthase: PtoMrB4_08760.
(7) Precorrin 6X => Precorrin 6Y. Precorrin 6Y + NADP+ <=> Precorrin 6X + NADPH + H+ (R05150, EC 1.3.1.54). Catalysed by precorrin-6A/cobalt-precorrin-6A reductase: PtoMrB4_08070.
(8) Precorrin 6Y => Precorrin 8X. 2 S-Adenosyl-L-methionine + Precorrin 6Y <=> 2 S-Adenosyl-L-homocysteine + Precorrin 8X + CO2 (R05149, EC 2.1.1.132). Catalysed by precorrin-6B C5,15-methyltransferase / cobalt-precorrin-6B C5,C15-methyltransferase: PtoMrB4_08060.
(9) Precorrin 8X <=> Hydrogenobyrinate (R05177, EC 5.4.99.61). Catalysed by precorrin-8X/cobalt-precorrin-8 methylmutase: cobH (PtoMrB4_08040).
(10) Hydrogenobyrinate => Hydrogenobyrinate a,c diamide. Hydrogenobyrinate + 2 L-Glutamine + 2 ATP + 2 H2O <=> Hydrogenobyrinate a,c diamide + 2 Orthophosphate + 2 L-Glutamate + 2 ADP (R05224, EC 6.3.5.9). Catalysed by cobyrinic acid a,c-diamide synthase: cobB (PtoMrB4_40770).
(11) Hydrogenobyrinate a,c diamide => Cob(II)yrinate a,c diamide. Hydrogenobyrinate a,c diamide + Cobalt ion + ATP + H2O <=> Cob(II)yrinate a,c diamide + Orthophosphate + ADP + H+ (R05227, EC 6.6.1.2). Catalysed by cobaltochelatase CobN: cobN (PtoMrB4_08200).

Reaction sequence 5 (genes listed for only part of it)
(1) Uroporphyrinogen III => Precorrin 2. Reaction R03194 (cysG, PtoMrB4_26680, PtoMrB4_02120), as in step 6 of reaction sequence 3.
(2) Precorrin 2 => Sirohydrochlorin. Reaction R03947 (cysG), as in step 7 of reaction sequence 3.
(3) Sirohydrochlorin => Cobalt-sirohydrochlorin. Reaction R05807. No gene is listed for this step.
(4) Cobalt-sirohydrochlorin => Cobalt-factor III. Cobalt-sirohydrochlorin + S-Adenosyl-L-methionine <=> Cobalt-factor III + S-Adenosyl-L-homocysteine (R05808, EC 2.1.1.151). Catalysed by precorrin-2/cobalt-factor-2 C20-methyltransferase: cobI.
(5) Cobalt-factor III => Cobalt-precorrin 4. S-Adenosyl-L-methionine + Cobalt-factor III + Reduced acceptor <=> S-Adenosyl-L-homocysteine + Cobalt-precorrin 4 + Acceptor (R11580, EC 2.1.1.272). Catalysed by cobalt-precorrin 5A hydrolase / cobalt-factor III methyltransferase / precorrin-3B C17-methyltransferase: cobJ.
(6) Cobalt-precorrin 4 => Cobalt-precorrin 5A. Cobalt-precorrin 4 + S-Adenosyl-L-methionine <=> Cobalt-precorrin 5A + S-Adenosyl-L-homocysteine (R05810, EC 2.1.1.271). Catalysed by precorrin-4/cobalt-precorrin-4 C11-methyltransferase: cobM.
(7) Cobalt-precorrin 5A => Cobalt-precorrin 5B. Cobalt-precorrin 5A + H2O <=> Cobalt-precorrin 5B + Acetaldehyde (R07772, EC 3.7.1.12). Catalysed by cobalt-precorrin 5A hydrolase: PtoMrB4_08220; cobalt-precorrin 5A hydrolase / cobalt-factor III methyltransferase / precorrin-3B C17-methyltransferase: cobJ.
(8) Cobalt-precorrin 5B => Cobalt-precorrin 6. Reaction R07773. No gene is listed for this step.
(9) Cobalt-precorrin 6 => Cobalt-dihydro-precorrin 6. Cobalt-precorrin 6 + NADH + H+ <=> Cobalt-dihydro-precorrin 6 + NAD+ (R05812, EC 1.3.1.106). Catalysed by precorrin-6A/cobalt-precorrin-6A reductase: PtoMrB4_08070.
(10) Cobalt-dihydro-precorrin 6 => Cobalt-precorrin 7. Cobalt-dihydro-precorrin 6 + S-Adenosyl-L-methionine <=> Cobalt-precorrin 7 + S-Adenosyl-L-homocysteine + CO2 (R07774, EC 2.1.1.196). Catalysed by precorrin-6B C5,15-methyltransferase / cobalt-precorrin-6B C5,C15-methyltransferase: PtoMrB4_08060.
(11) Cobalt-precorrin 7 => Cobalt-precorrin 8. Cobalt-precorrin 7 + S-Adenosyl-L-methionine <=> Cobalt-precorrin 8 + S-Adenosyl-L-homocysteine (R07775, EC 2.1.1.289). Catalysed by precorrin-6B C5,15-methyltransferase / cobalt-precorrin-6B C5,C15-methyltransferase: PtoMrB4_08060.
(12) Cobalt-precorrin 8 <=> Cobyrinate (R05814, EC 5.4.99.60). Catalysed by precorrin-8X/cobalt-precorrin-8 methylmutase: cobH.
(13) Cobyrinate => Cob(II)yrinate a,c diamide. Cobyrinate + 2 L-Glutamine + 2 ATP + 2 H2O <=> Cob(II)yrinate a,c diamide + 2 L-Glutamate + 2 ADP + 2 Orthophosphate (R05815, EC 6.3.5.11). Catalysed by cobyrinic acid a,c-diamide synthase: cobB.

Further reactions
* Coproporphyrin III => Fe-coproporphyrin III. Fe-coproporphyrin III + 2 H+ <=> Coproporphyrin III + Fe2+ (R11329, EC 4.99.1.9). Catalysed by protoporphyrin/coproporphyrin ferrochelatase: hemH.
* Cob(I)yrinate a,c diamide => Adenosyl cobyrinate a,c diamide. Cob(I)yrinate a,c diamide + ATP <=> Adenosyl cobyrinate a,c diamide + Triphosphate (R05220, EC 2.5.1.17). Catalysed by cob(I)alamin adenosyltransferase: PtoMrB4_12600; cob(I)alamin adenosyltransferase: cobO.
* Uroporphyrinogen I => Coproporphyrinogen I. Uroporphyrinogen I <=> Coproporphyrinogen I + 4 CO2 (R04972, EC 4.1.1.37). Catalysed by uroporphyrinogen decarboxylase: hemE.
* Protoporphyrin => Magnesium protoporphyrin. ATP + Protoporphyrin + Magnesium cation + H2O <=> ADP + Orthophosphate + Magnesium protoporphyrin + 2 H+ (R03877, EC 6.6.1.1). Catalysed by magnesium chelatase subunit I: PtoMrB4_08120.
* 13(1)-Oxo-magnesium-protoporphyrin IX 13-monomethyl ester => Divinylprotochlorophyllide. 13(1)-Oxo-magnesium-protoporphyrin IX 13-monomethyl ester + S-Adenosyl-L-methionine <=> Divinylprotochlorophyllide + 5'-Deoxyadenosine + L-Methionine (R06270, EC 1.21.98.3). Catalysed by anaerobic magnesium-protoporphyrin IX monomethyl ester cyclase: bchE (PtoMrB4_37140).
* 13(1)-Hydroxy-magnesium-protoporphyrin IX 13-monomethyl ester => 13(1)-Oxo-magnesium-protoporphyrin IX 13-monomethyl ester. 13(1)-Hydroxy-magnesium-protoporphyrin IX 13-monomethyl ester + S-Adenosyl-L-methionine <=> 13(1)-Oxo-magnesium-protoporphyrin IX 13-monomethyl ester + 5'-Deoxyadenosine + L-Methionine (R06269, EC 1.21.98.3). Catalysed by anaerobic magnesium-protoporphyrin IX monomethyl ester cyclase: bchE.
* Magnesium protoporphyrin monomethyl ester => 13(1)-Hydroxy-magnesium-protoporphyrin IX 13-monomethyl ester. Magnesium protoporphyrin monomethyl ester + S-Adenosyl-L-methionine + H2O <=> 13(1)-Hydroxy-magnesium-protoporphyrin IX 13-monomethyl ester + 5'-Deoxyadenosine + L-Methionine (R06268, EC 1.21.98.3). Catalysed by anaerobic magnesium-protoporphyrin IX monomethyl ester cyclase: bchE.
* Fe2+ => Fe3+. Oxygen + 4 Fe2+ + 4 H+ <=> 4 Fe3+ + 2 H2O (R00078, EC 1.16.3.1). Catalysed by bacterioferritin: bfrB (PtoMrB4_43800), bfr (PtoMrB4_49980), PtoMrB4_50150.
* Heme => Heme O. Heme + H2O + trans,trans-Farnesyl diphosphate <=> Heme O + Diphosphate (R07411, EC 2.5.1.141). Catalysed by heme o synthase: cyoE1 (PtoMrB4_00730).
* Heme O => Heme A. Heme O + H2O + 2 Acceptor <=> Heme A + 2 Reduced acceptor (R07412, EC 1.17.99.9). Catalysed by heme a synthase: PtoMrB4_00720.
* Heme => Biliverdin-IX-delta + Fe2+. Heme + 3 Reduced acceptor + 3 Oxygen <=> Biliverdin-IX-delta + CO + Fe2+ + 3 Acceptor + 3 H2O (R11816, EC 1.14.99.58). Catalysed by heme oxygenase (biliverdin-IX-beta and delta-forming): hemO (PtoMrB4_00820); heme oxygenase (biliverdin-IX-beta and delta-forming): PtoMrB4_12700.
* Heme => Biliverdin-IX-beta + Fe2+. Heme + 3 Reduced acceptor + 3 Oxygen <=> Biliverdin-IX-beta + CO + Fe2+ + 3 Acceptor + 3 H2O (R11817, EC 1.14.99.58). Catalysed by heme oxygenase (biliverdin-IX-beta and delta-forming): hemO; heme oxygenase (biliverdin-IX-beta and delta-forming): PtoMrB4_12700.
* Cob(I)alamin => Cobamide coenzyme. ATP + Cob(I)alamin <=> Triphosphate + Cobamide coenzyme (R01492, EC 2.5.1.17). Catalysed by cob(I)alamin adenosyltransferase: PtoMrB4_12600; cob(I)alamin adenosyltransferase: cobO.
* Cobinamide => Adenosyl cobinamide. ATP + Cobinamide <=> Triphosphate + Adenosyl cobinamide (R07268, EC 2.5.1.17). Catalysed by cob(I)alamin adenosyltransferase: PtoMrB4_12600; cob(I)alamin adenosyltransferase: cobO.

This pathway is Porphyrin metabolism - Metapseudomonas otitidis.
KEGG pathway poj00860
Class: Metabolism > Metabolism of cofactors and vitamins

Modules complete in this genome
* Heme biosynthesis, plants and bacteria, glutamate => heme (M00121)
* Cobalamin biosynthesis, cobyrinate a,c-diamide => cobalamin (M00122)
* Siroheme biosynthesis, glutamyl-tRNA => siroheme (M00846)
